Organism: Brassica napus
Source: PlantRegMap
Method: promoter motif matches that lie in conserved elements or pass the FunTFBS conservation filter

Targets with a functional binding site (FunTFBS) (27):
BNAC05G41460D, BnaC01g12860D, BnaA02g13030D, BnaC07g32910D, BnaC09g22870D, BnaCnng34990D, BnaC03g54930D, BnaCnng75650D, BnaA09g05220D, BnaC04g39460D, BnaC02g27900D, BnaA04g07390D, BnaA03g04670D, BnaA03g31210D, BnaA01g30290D, BnaC03g15900D, BnaC03g42640D, BnaC01g34740D, BnaC04g49970D, BnaC07g21080D, BnaA03g41820D, BnaA04g07150D, BnaA09g24860D, BnaC09g04790D, BnaC06g32600D,
BnaA09g04570D, BnaA03g42820D

Regulon: BnaA07g02390D targets
